# Biosynthesis of enediyne antibiotics - Streptomyces decoyicus
KEGG pathway sdw01059
Organism: Streptomyces decoyicus (Prokaryotes > Bacteria > Actinomycetota > Streptomyces)
Derived from the reference map by orthology, which does not show that the pathway is active here.
Class: Metabolism > Metabolism of terpenoids and polyketides

## Reactions
2-Hydroxy-5-methyl-1-naphthoate => 2,7-Dihydroxy-5-methyl-1-naphthoate. 2-Hydroxy-5-methyl-1-naphthoate + 2 Reduced ferredoxin + 2 H+ + Oxygen <=> 2,7-Dihydroxy-5-methyl-1-naphthoate + 2 Oxidized ferredoxin + H2O (R10796, EC 1.14.15.31). Catalysed by 2-hydroxy-5-methyl-1-naphthoate 7-hydroxylase: K7C20_23035, K7C20_12250.
NDP-2-amino-4-oxo-2,6-dideoxy-D-galactose <=> NDP-2-amino-2,6-dideoxy-D-galactose (R11433). Catalysed by NDP-hexose 4-ketoreductase: K7C20_24455, K7C20_32600.

## Other genes on the map
K7C20_32660: epoxide hydrolase [K21159]
K7C20_36925: epoxide hydrolase 1 [K21159]
